Pathway: Purine metabolism - Christiangramia salexigens
KEGG pathway grl00230
Organism: Christiangramia salexigens (Prokaryotes > Bacteria > Bacteroidota > Christiangramia)
Derived from the reference map by orthology, which does not show that the pathway is active here.
Class: Metabolism > Nucleotide metabolism

[De novo purine biosynthesis, PRPP + glutamine => IMP (module M00048, complete in this genome)]
1. 5-Phospho-alpha-D-ribose 1-diphosphate + L-Glutamine => 5-Phosphoribosylamine. 5-Phosphoribosylamine + Diphosphate + L-Glutamate <=> L-Glutamine + 5-Phospho-alpha-D-ribose 1-diphosphate + H2O (R01072, EC 2.4.2.14). Catalysed by amidophosphoribosyltransferase: LPB144_10115.
2. 5-Phosphoribosylamine => 5'-Phosphoribosylglycinamide. ATP + 5-Phosphoribosylamine + Glycine <=> ADP + Orthophosphate + 5'-Phosphoribosylglycinamide (R04144, EC 6.3.4.13). Catalysed by phosphoribosylamine---glycine ligase: LPB144_10545.
3. 5'-Phosphoribosylglycinamide => 5'-Phosphoribosyl-N-formylglycinamide. 10-Formyltetrahydrofolate + 5'-Phosphoribosylglycinamide <=> Tetrahydrofolate + 5'-Phosphoribosyl-N-formylglycinamide (R04325, EC 2.1.2.2). Catalysed by phosphoribosylglycinamide formyltransferase 1: LPB144_10100.
4. 5'-Phosphoribosyl-N-formylglycinamide => 2-(Formamido)-N1-(5'-phosphoribosyl)acetamidine. ATP + 5'-Phosphoribosyl-N-formylglycinamide + L-Glutamine + H2O <=> ADP + Orthophosphate + 2-(Formamido)-N1-(5'-phosphoribosyl)acetamidine + L-Glutamate (R04463, EC 6.3.5.3). Catalysed by phosphoribosylformylglycinamidine synthase: LPB144_04615.
5. 2-(Formamido)-N1-(5'-phosphoribosyl)acetamidine => Aminoimidazole ribotide. ATP + 2-(Formamido)-N1-(5'-phosphoribosyl)acetamidine <=> ADP + Orthophosphate + Aminoimidazole ribotide (R04208, EC 6.3.3.1). Catalysed by phosphoribosylformylglycinamidine cyclo-ligase: LPB144_07010.
6. Aminoimidazole ribotide => 5-Carboxyamino-1-(5-phospho-D-ribosyl)imidazole. ATP + Aminoimidazole ribotide + HCO3- <=> ADP + Orthophosphate + 5-Carboxyamino-1-(5-phospho-D-ribosyl)imidazole (R07404, EC 6.3.4.18). Catalysed by 5-(carboxyamino)imidazole ribonucleotide synthase: LPB144_12300.
7. 5-Carboxyamino-1-(5-phospho-D-ribosyl)imidazole <=> 1-(5-Phospho-D-ribosyl)-5-amino-4-imidazolecarboxylate (R07405, EC 5.4.99.18). Catalysed by 5-(carboxyamino)imidazole ribonucleotide mutase: LPB144_12295.
8. 1-(5-Phospho-D-ribosyl)-5-amino-4-imidazolecarboxylate <=> 1-(5'-Phosphoribosyl)-5-amino-4-(N-succinocarboxamide)-imidazole. ATP + 1-(5-Phospho-D-ribosyl)-5-amino-4-imidazolecarboxylate + L-Aspartate <=> ADP + Orthophosphate + 1-(5'-Phosphoribosyl)-5-amino-4-(N-succinocarboxamide)-imidazole (R04591, EC 6.3.2.6). Catalysed by phosphoribosylaminoimidazole-succinocarboxamide synthase: LPB144_02530.
9. 1-(5'-Phosphoribosyl)-5-amino-4-(N-succinocarboxamide)-imidazole <=> 1-(5'-Phosphoribosyl)-5-amino-4-imidazolecarboxamide. 1-(5'-Phosphoribosyl)-5-amino-4-(N-succinocarboxamide)-imidazole <=> Fumarate + 1-(5'-Phosphoribosyl)-5-amino-4-imidazolecarboxamide (R04559, EC 4.3.2.2). Catalysed by adenylosuccinate lyase: LPB144_04440.
10. 1-(5'-Phosphoribosyl)-5-amino-4-imidazolecarboxamide => 1-(5'-Phosphoribosyl)-5-formamido-4-imidazolecarboxamide. 10-Formyltetrahydrofolate + 1-(5'-Phosphoribosyl)-5-amino-4-imidazolecarboxamide <=> Tetrahydrofolate + 1-(5'-Phosphoribosyl)-5-formamido-4-imidazolecarboxamide (R04560, EC 2.1.2.3). Catalysed by phosphoribosylaminoimidazolecarboxamide formyltransferase / IMP cyclohydrolase: LPB144_11935.
11. 1-(5'-Phosphoribosyl)-5-formamido-4-imidazolecarboxamide <=> IMP. IMP + H2O <=> 1-(5'-Phosphoribosyl)-5-formamido-4-imidazolecarboxamide (R01127, EC 3.5.4.10). Catalysed by phosphoribosylaminoimidazolecarboxamide formyltransferase / IMP cyclohydrolase: LPB144_11935.

[Guanine ribonucleotide biosynthesis, IMP => GDP,GTP (module M00050, complete in this genome)]
1. IMP => Xanthosine 5'-phosphate. IMP + NAD+ + H2O <=> Xanthosine 5'-phosphate + NADH + H+ (R01130, EC 1.1.1.205). Catalysed by IMP dehydrogenase: LPB144_00200.
2. Xanthosine 5'-phosphate => GMP. ATP + Xanthosine 5'-phosphate + Ammonia <=> AMP + Diphosphate + GMP (R01230, EC 6.3.5.2). Catalysed by GMP synthase (glutamine-hydrolysing): LPB144_05745. Alternatively: ATP + Xanthosine 5'-phosphate + L-Glutamine + H2O <=> AMP + Diphosphate + GMP + L-Glutamate (R01231, EC 6.3.5.2). Catalysed by GMP synthase (glutamine-hydrolysing): LPB144_05745.
3. GMP <=> GDP. ATP + GMP <=> ADP + GDP (R00332, EC 2.7.4.8). Catalysed by guanylate kinase: LPB144_09895.
4. GDP <=> GTP. ATP + GDP <=> ADP + GTP (R00330, EC 2.7.4.6). Catalysed by nucleoside-diphosphate kinase: LPB144_01130.

[Adenine ribonucleotide biosynthesis, IMP => ADP,ATP (module M00049, complete in this genome)]
1. IMP => N6-(1,2-Dicarboxyethyl)-AMP. GTP + IMP + L-Aspartate <=> GDP + Orthophosphate + N6-(1,2-Dicarboxyethyl)-AMP (R01135, EC 6.3.4.4). Catalysed by adenylosuccinate synthase: LPB144_01070.
2. N6-(1,2-Dicarboxyethyl)-AMP => AMP. N6-(1,2-Dicarboxyethyl)-AMP <=> Fumarate + AMP (R01083, EC 4.3.2.2). Catalysed by adenylosuccinate lyase: LPB144_04440.
3. AMP <=> ADP. ATP + AMP <=> 2 ADP (R00127, EC 2.7.4.3). Catalysed by adenylate kinase: LPB144_12305.
4. ADP <=> ATP. ATP + NDP <=> ADP + Nucleoside triphosphate (R00331, EC 2.7.4.6). Catalysed by nucleoside-diphosphate kinase: LPB144_01130.

[Deoxyribonucleotide biosynthesis, ADP/GDP/CDP/UDP => dATP/dGTP/dCTP/dUTP (module M00053, complete in this genome)]
1. ADP => dADP. dADP + Thioredoxin disulfide + H2O <=> Thioredoxin + ADP (R02017, EC 1.17.4.1). Catalysed by ribonucleoside-diphosphate reductase alpha chain: LPB144_01585, LPB144_09680; ribonucleoside-diphosphate reductase beta chain: LPB144_09675.
2. dADP <=> dATP. ATP + dADP <=> ADP + dATP (R01137, EC 2.7.4.6). Catalysed by nucleoside-diphosphate kinase: LPB144_01130.
3. New starting compound: GDP => dGDP. dGDP + Thioredoxin disulfide + H2O <=> GDP + Thioredoxin (R02019, EC 1.17.4.1). Catalysed by ribonucleoside-diphosphate reductase alpha chain: LPB144_01585, LPB144_09680; ribonucleoside-diphosphate reductase beta chain: LPB144_09675.
4. dGDP <=> dGTP. ATP + dGDP <=> ADP + dGTP (R01857, EC 2.7.4.6). Catalysed by nucleoside-diphosphate kinase: LPB144_01130.
5. New starting compound: CDP => dCDP. dCDP + Thioredoxin disulfide + H2O <=> Thioredoxin + CDP (R02024, EC 1.17.4.1). Catalysed by ribonucleoside-diphosphate reductase alpha chain: LPB144_01585, LPB144_09680; ribonucleoside-diphosphate reductase beta chain: LPB144_09675.
6. dCDP => dCTP. ATP + dCDP <=> ADP + dCTP (R02326, EC 2.7.4.6). Catalysed by nucleoside-diphosphate kinase: LPB144_01130.
7. New starting compound: UDP => dUDP. dUDP + Thioredoxin disulfide + H2O <=> Thioredoxin + UDP (R02018, EC 1.17.4.1). Catalysed by ribonucleoside-diphosphate reductase alpha chain: LPB144_01585, LPB144_09680; ribonucleoside-diphosphate reductase beta chain: LPB144_09675.
8. dUDP => dUTP. ATP + dUDP <=> ADP + dUTP (R02331, EC 2.7.4.6). Catalysed by nucleoside-diphosphate kinase: LPB144_01130.

[Guanine ribonucleotide degradation, GMP => Urate (module M00959, partly present)]
1. GMP => Guanosine. GMP + H2O <=> Guanosine + Orthophosphate (R01227, EC 3.1.3.5). Catalysed by 5'-nucleotidase: LPB144_00540; 5'/3'-nucleotidase: LPB144_11900.
2. Guanosine <=> Guanine. Guanosine + Orthophosphate <=> Guanine + alpha-D-Ribose 1-phosphate (R02147, EC 2.4.2.1). Catalysed by purine-nucleoside phosphorylase: LPB144_09095; purine-nucleoside phosphorylase: LPB144_01320.
3. Guanine => Xanthine. Reaction R01676. No gene is listed for this step.
4. Xanthine => Urate. Reaction R02103 or R02107. No gene is listed for this step.

[Further reactions]
- IMP => Inosine. IMP + H2O <=> Inosine + Orthophosphate (R01126, EC 3.1.3.5). Catalysed by 5'-nucleotidase: LPB144_00540; 5'/3'-nucleotidase: LPB144_11900.
- AMP => Adenosine. AMP + H2O <=> Adenosine + Orthophosphate (R00183, EC 3.1.3.5). Catalysed by 5'-nucleotidase: LPB144_00540; 5'/3'-nucleotidase: LPB144_11900.
- Inosine <=> Hypoxanthine. Inosine + Orthophosphate <=> Hypoxanthine + alpha-D-Ribose 1-phosphate (R01863, EC 2.4.2.1). Catalysed by purine-nucleoside phosphorylase: LPB144_09095; purine-nucleoside phosphorylase: LPB144_01320.
- D-Ribose 5-phosphate => 5-Phospho-alpha-D-ribose 1-diphosphate. ATP + D-Ribose 5-phosphate <=> AMP + 5-Phospho-alpha-D-ribose 1-diphosphate (R01049, EC 2.7.6.1). Catalysed by ribose-phosphate pyrophosphokinase: LPB144_09570.
- 1-(5'-Phosphoribosyl)-5-amino-4-imidazolecarboxamide <=> 5-Amino-4-imidazolecarboxyamide. 1-(5'-Phosphoribosyl)-5-amino-4-imidazolecarboxamide + Diphosphate <=> 5-Amino-4-imidazolecarboxyamide + 5-Phospho-alpha-D-ribose 1-diphosphate (R04378, EC 2.4.2.7). Catalysed by adenine phosphoribosyltransferase: LPB144_07030.
- Adenine <=> Deoxyadenosine. Deoxyadenosine + Orthophosphate <=> Adenine + 2-Deoxy-D-ribose 1-phosphate (R02557, EC 2.4.2.1). Catalysed by purine-nucleoside phosphorylase: LPB144_09095; purine-nucleoside phosphorylase: LPB144_01320.
- Deoxyadenosine => dAMP. ATP + Deoxyadenosine <=> ADP + dAMP (R02089, EC 2.7.1.76). Catalysed by deoxyadenosine/deoxycytidine kinase: LPB144_07690.
- dAMP <=> dADP. ATP + dAMP <=> ADP + dADP (R01547, EC 2.7.4.3). Catalysed by adenylate kinase: LPB144_12305.
- dAMP <=> Deoxyadenosine. dAMP + H2O <=> Deoxyadenosine + Orthophosphate (R02088, EC 3.1.3.5). Catalysed by 5'-nucleotidase: LPB144_00540; 5'/3'-nucleotidase: LPB144_11900.
- Deoxyinosine <=> Hypoxanthine. Deoxyinosine + Orthophosphate <=> Hypoxanthine + 2-Deoxy-D-ribose 1-phosphate (R02748, EC 2.4.2.1). Catalysed by purine-nucleoside phosphorylase: LPB144_09095; purine-nucleoside phosphorylase: LPB144_01320.
- AMP <=> Adenine. AMP + Diphosphate <=> Adenine + 5-Phospho-alpha-D-ribose 1-diphosphate (R00190, EC 2.4.2.7). Catalysed by adenine phosphoribosyltransferase: LPB144_07030.
- Adenosine <=> Adenine. Adenosine + Orthophosphate <=> Adenine + alpha-D-Ribose 1-phosphate (R01561, EC 2.4.2.1). Catalysed by purine-nucleoside phosphorylase: LPB144_09095; purine-nucleoside phosphorylase: LPB144_01320.
- Xanthosine 5'-phosphate => Xanthosine. Xanthosine 5'-phosphate + H2O <=> Xanthosine + Orthophosphate (R02719, EC 3.1.3.5). Catalysed by 5'-nucleotidase: LPB144_00540; 5'/3'-nucleotidase: LPB144_11900.
- Xanthosine <=> Xanthine. Xanthosine + Orthophosphate <=> Xanthine + alpha-D-Ribose 1-phosphate (R02297, EC 2.4.2.1). Catalysed by purine-nucleoside phosphorylase: LPB144_09095; purine-nucleoside phosphorylase: LPB144_01320.
- dGTP => dGMP. dGTP + H2O <=> dGMP + Diphosphate (R01855, EC 3.6.1.-). Catalysed by XTP/dITP diphosphohydrolase: LPB144_04410.
- dGMP <=> Deoxyguanosine. dGMP + H2O <=> Deoxyguanosine + Orthophosphate (R01968, EC 3.1.3.5). Catalysed by 5'-nucleotidase: LPB144_00540; 5'/3'-nucleotidase: LPB144_11900.
- dGMP <=> dGDP. ATP + dGMP <=> ADP + dGDP (R02090, EC 2.7.4.8). Catalysed by guanylate kinase: LPB144_09895.
- N6-Succino-2-amino-2'-deoxyadenylate => dZMP. N6-Succino-2-amino-2'-deoxyadenylate <=> dZMP + Fumarate (R12851, EC 4.3.2.2). Catalysed by adenylosuccinate lyase: LPB144_04440.
- dZMP => dZDP. dZMP + ATP <=> dZDP + ADP (R12852, EC 2.7.4.8). Catalysed by guanylate kinase: LPB144_09895.
- dZDP => dZTP. dZDP + ATP <=> dZTP + ADP (R12853, EC 2.7.4.6). Catalysed by nucleoside-diphosphate kinase: LPB144_01130.
- Deoxyguanosine <=> Guanine. Deoxyguanosine + Orthophosphate <=> Guanine + 2-Deoxy-D-ribose 1-phosphate (R01969, EC 2.4.2.1). Catalysed by purine-nucleoside phosphorylase: LPB144_09095; purine-nucleoside phosphorylase: LPB144_01320.
- dGTP => Deoxyguanosine. dGTP + H2O <=> Deoxyguanosine + Triphosphate (R01856, EC 3.1.5.1). Catalysed by dGTPase: LPB144_09685.
- GTP => Guanosine 3'-diphosphate 5'-triphosphate. ATP + GTP <=> AMP + Guanosine 3'-diphosphate 5'-triphosphate (R00429, EC 2.7.6.5). Catalysed by GTP diphosphokinase / guanosine-3',5'-bis(diphosphate) 3'-diphosphatase: LPB144_01080.
- Guanosine 3'-diphosphate 5'-triphosphate <=> Guanosine 3',5'-bis(diphosphate). Guanosine 3'-diphosphate 5'-triphosphate + H2O <=> Guanosine 3',5'-bis(diphosphate) + Orthophosphate (R03409, EC 3.6.1.11, 3.6.1.40). Catalysed by exopolyphosphatase / guanosine-5'-triphosphate,3'-diphosphate pyrophosphatase: LPB144_02875, LPB144_09565.
- Guanosine 3',5'-bis(diphosphate) <=> GDP. Guanosine 3',5'-bis(diphosphate) + H2O <=> GDP + Diphosphate (R00336, EC 3.1.7.2). Catalysed by GTP diphosphokinase / guanosine-3',5'-bis(diphosphate) 3'-diphosphatase: LPB144_01080.
- IDP <=> ITP. ATP + IDP <=> ADP + ITP (R00722, EC 2.7.4.6). Catalysed by nucleoside-diphosphate kinase: LPB144_01130.
- ITP => IMP. ITP + H2O <=> IMP + Diphosphate (R00720, EC 3.6.1.66). Catalysed by XTP/dITP diphosphohydrolase: LPB144_04410.
- alpha-D-Ribose 1-phosphate <=> D-Ribose 5-phosphate (R01057, EC 5.4.2.2). Catalysed by phosphoglucomutase: LPB144_04580.
- XTP => Xanthosine 5'-phosphate. XTP + H2O <=> Xanthosine 5'-phosphate + Diphosphate (R02720, EC 3.6.1.66). Catalysed by XTP/dITP diphosphohydrolase: LPB144_04410.
- dIDP <=> dITP. ATP + dIDP <=> ADP + dITP (R03530, EC 2.7.4.6). Catalysed by nucleoside-diphosphate kinase: LPB144_01130.
- dITP => 2'-Deoxyinosine 5'-phosphate. dITP + H2O <=> 2'-Deoxyinosine 5'-phosphate + Diphosphate (R03531, EC 3.6.1.66). Catalysed by XTP/dITP diphosphohydrolase: LPB144_04410.
- 3'-AMP => Adenosine. 3'-AMP + H2O <=> Adenosine + Orthophosphate (R01562, EC 3.1.3.6). Catalysed by 5'/3'-nucleotidase: LPB144_11900.
- Guanosine 3'-phosphate => Guanosine. Guanosine 3'-phosphate + H2O <=> Guanosine + Orthophosphate (R02148, EC 3.1.3.6). Catalysed by 5'/3'-nucleotidase: LPB144_11900.
- Sulfate => Adenylyl sulfate. ATP + Sulfate <=> Diphosphate + Adenylyl sulfate (R00529, EC 2.7.7.4). Catalysed by sulfate adenylyltransferase subunit 1: LPB144_07610; sulfate adenylyltransferase subunit 2: LPB144_07615.

[Modules complete in this genome]
- De novo purine biosynthesis, PRPP + glutamine => IMP (M00048)
- Adenine ribonucleotide biosynthesis, IMP => ADP,ATP (M00049)
- Guanine ribonucleotide biosynthesis, IMP => GDP,GTP (M00050)
- Deoxyribonucleotide biosynthesis, ADP/GDP/CDP/UDP => dATP/dGTP/dCTP/dUTP (M00053)
- PRPP biosynthesis, ribose-5P => PRPP (M00005)
